MapMan bin: Coenzyme metabolism > iron-sulfur cluster assembly machinery > mitochondrial ISC system > assembly phase > glutaredoxin maturation factor (GRXS15)
Species: Chenopodium quinoa
Database: MapMan bin assignment (MapMan store resource 546)
Identifier: 7.11.2.1.7
Parent bin: Coenzyme metabolism > iron-sulfur cluster assembly machinery > mitochondrial ISC system > assembly phase

Genes assigned to this bin (2):
- aur62027755-ra
- aur62038520-ra
